One subsystem of AGORA2 Bifidobacterium boum DSM 20432, a genome-scale metabolic model of Bifidobacterium boum DSM 20432, version 2.01: 3 reactions and 2 genes.

1. Aminobutyraldehyde Dehydrogenase, EC 1.2.1.-, 1.2.1.19, 1.2.1.3
   4-Aminobutanal + H2O + NAD+ => 4-Aminobutanoate + 2 H+ + NADH  (cytosol)
   Genes: g.239935.CDS.1344 or g.239935.CDS.856

2. 4-Aminobutyraldehyde:nad[c]+ oxidoreductase, EC 1.2.1.3
   4-Aminobutanal + H2O + NADP+ <=> 4-Aminobutanoate + 2 H+ + NADPH  (cytosol)
   Genes: g.239935.CDS.1344

3. Beta-Aminopropion Aldehyde:NAD+ Oxidoreductase
   beta-Aminopropion aldehyde + H2O + NAD+ => beta-alanine + 2 H+ + NADH  (cytosol)
   Genes: g.239935.CDS.1344

Genes: g.239935.CDS.1344, g.239935.CDS.856

Subsystem: Beta-alanine metabolism